Organism: Hyella patelloides LEGE 07179. Proteins placed by automatic annotation (unreviewed entries).

Member: fructose-bisphosphatase (EC 3.1.3.11); sedoheptulose-bisphosphatase (EC 3.1.3.37). Genes: H1P_280027 (A0A563VT89)
  beta-D-fructose 1,6-bisphosphate + H2O = beta-D-fructose 6-phosphate + phosphate [RHEA:11064]
  D-sedoheptulose 1,7-bisphosphate + H2O = D-sedoheptulose 7-phosphate + phosphate [RHEA:17461]

Pathway: Calvin cycle (carbohydrate biosynthesis) in Hyella patelloides LEGE 07179.
